Phenylalanine metabolism in Halobacillus ihumii
Subsystem of 2686092.3 (emmamglass/ProbioticsAndWomensHealth), a genome-scale metabolic model of Halobacillus ihumii. It holds 21 reactions and 51 genes.
The model file names no subsystems; reactions are grouped by the subsystem or pathway that their identifiers have in BiGG, VMH, KEGG or MetaCyc, so a group may be only a fragment of its pathway.
Identifiers like vbo:CKY39_16840 are KEGG genes, often of other species, which seem to stand in for this genome's matching genes.

1. N-Benzoylglycine amidohydrolase (rxn01037_c), EC 3.5.1.32
   Hippurate + H2O ⇌ Benzoate + Glycine  (cytosol)
   Genes: vbo:CKY39_16840 or aak:AA2016_6286 or cuh:BJN34_33155 or aff:H3L97_09445 or lim:L103DPR2_01683 or alf:CFBP5473_01415

2. 3-Hydroxyadipyl-Coa Dehydrogenase (rxn37809_c), EC 1.1.1.157, 1.1.1.35
   (3S)-3-Hydroxyadipyl-CoA + NAD ⇌ 3-Oxoadipyl-CoA + NADH + H+  (cytosol)
   Genes: pasa:BAOM_1348 or hli:HLI_14285 or bkw:BkAM31D_03010 or hhd:HBHAL_1801 or vil:CFK37_07190 or bkw:BkAM31D_03015 or pbut:DTO10_22130

3. Succinyl-CoA:acetyl-CoA C-acyltransferase (rxn00598_c), EC 2.3.1.-, 2.3.1.16, 2.3.1.174
   Acetyl-CoA + Succinyl-CoA ⇌ 3-Oxoadipyl-CoA + CoA  (cytosol)
   Genes: hli:HLI_17160 or hmn:HM131_02750

4. 3-oxo-5,6-dehydrosuberyl-CoA thiolase (rxn38535_c), EC 2.3.1.16
   (5Z)-7-carboxy-3-oxohept-5-enoyl-CoA + CoA ⇌ Acetyl-CoA + 5-Carboxy-2-pentenoyl-CoA  (cytosol)
   Genes: vil:CFK37_07185 or hmn:HM131_15230 or vpn:A21D_00383 or hmn:HM131_16925

5. 2,3-Dehydroadipyl-Coa Hydratase (rxn37816_c), EC 4.2.1.17
   (3S)-3-Hydroxyadipyl-CoA ⇌ H2O + 5-Carboxy-2-pentenoyl-CoA  (cytosol)
   Genes: vil:CFK37_07180 or dex:HWD60_13890

6. 2-(1,2-Epoxy-1,2-Dihydrophenyl)Acetyl-Coa Isomerase (rxn16678_c), EC 5.3.3.18
   2-Oxepin-2(3H)-ylideneacetyl-CoA → 2-(1,2-Epoxy-1,2-dihydrophenyl)acetyl-CoA  (cytosol)
   Genes: vil:CFK37_07185 or hmn:HM131_15230 or vpn:A21D_00383 or hmn:HM131_16925

7. Caffeoyl-CoA O-methyltransferase (rxn33688_c), EC 2.1.1.104
   Caffeoyl-CoA + S-Adenosyl-L-methionine ⇌ Feruloyl-CoA + S-Adenosyl-homocysteine + H+  (cytosol)
   Genes: bce:BC4378

8. Aminephen-Rxn.P (rxn19157_c), EC 1.4.3.21, 1.4.3.4, 1.4.3.6
   Phenethylamine + H2O + O2 → alpha-Tolualdehyde + NH3 + H2O2  (cytosol)
   Genes: hmn:HM131_05610 or ffa:FFWV33_05885

9. 3-(3-Hydroxyphenyl)Propanoate,Nadh:Oxygen Oxidoreductase (2-Hydroxylating) (rxn04601_c), EC 1.14.13.127
   Dihydro-3-coumaric acid + NADH + O2 + H+ → 2,3-Dihydroxyphenylpropanoate + H2O + NAD  (cytosol)
   Genes: bsem:WJ12_04765

10. (2E)-3-(3-Hydroxyphenyl)Prop-2-Enoate,Nadh:Oxygen Oxidoreductase (2-Hydroxylating) (rxn04602_c), EC 1.14.13.127
   3-Coumaric acid + NADH + O2 + H+ → 2,3-dihydroxicinnamic acid + H2O + NAD  (cytosol)
   Genes: bsem:WJ12_04765

11. 2-hydroxy-6-ketononotrienedioate hydrolase (rxn04604_c), EC 3.7.1.-, 3.7.1.14
   2-Hydroxy-6-ketononatrienedioate + H2O → Oxopent-4-enoate + H+ + Fumarate  (cytosol)
   Genes: als:DJ013_00860 or hli:HLI_13050

12. 2-Hydroxy-6-Oxonona-2,4-Diene-1,9-Dioate Succinylhydrolase (rxn01895_c), EC 3.7.1.-, 3.7.1.14
   2-Hydroxy-6-oxonona-2,4-diene-1,9-dioate + H2O → Succinate + H+ + Oxopent-4-enoate  (cytosol)
   Genes: als:DJ013_00860 or hli:HLI_13050

13. Phenylacetyl-Coa:Oxygen Oxidoreductase (1,2-Epoxidizing) (rxn16679_c), EC 1.14.13.149
   Phenylacetyl-CoA + NADPH + O2 + H+ → 2-(1,2-Epoxy-1,2-dihydrophenyl)acetyl-CoA + H2O + NADP  (cytosol)
   Genes: bkw:BkAM31D_02985 or ruf:TH63_08025 or bkw:BkAM31D_03000 or vil:CFK37_07170 or vil:CFK37_07165 or vil:CFK37_07155 or nib:GU926_05945 or vil:CFK37_07160 or ten:LPB136_11540 or baco:OXB_1196

14. Phenylalanine Transaminase (rxn38254_c), EC 2.6.1.1, 2.6.1.5, 2.6.1.57
   L-Glutamate + Phenylpyruvate ⇌ 2-Oxoglutarate + L-Phenylalanine  (cytosol)
   Genes: mdv:C5Q96_00430 or hli:HLI_00635 or hhd:HBHAL_2370 or hli:HLI_00500

15. D-Phenylalanine:2-oxoglutarate aminotransferase (rxn01156_c), EC 2.6.1.21
   D-Phenylalanine + 2-Oxoglutarate ⇌ Phenylpyruvate + D-Glutamate  (cytosol)
   Genes: hmn:HM131_15475

16. L-phenylalanine:oxygen oxidoreductase (decarboxylating) (rxn14316_c), EC 1.11.1.21, 1.11.1.7, 1.13.12.9
   O2 + L-Phenylalanine → H2O + CO2 + 2-Phenylacetamide  (cytosol)

17. 2-phenylacetamide amidohydrolase (rxn32389_c), EC 3.5.1.4
   2-Phenylacetamide + H2O + H+ ⇌ PACT + NH3  (cytosol)
   Genes: lagg:B0E33_10030 or jeo:JMA_28960

18. Phenylacetate-Coa Ligase (rxn30045_c), EC 6.2.1.30
   ATP + CoA + PACT → PPi + AMP + 2 H+ + Phenylacetyl-CoA  (cytosol)
   Genes: bha:BH0195 or hmn:HM131_04905 or dba:Dbac_1405 or dov:DSCO28_35770

19. R09840 (rxn16681_c), EC 3.1.2.-
   H2O + Phenylacetyl-CoA → 2-phenylacetate + CoA + H+  (cytosol)
   Genes: beo:BEH_11225 or gsb:GSUB_11145

20. phenylacetyl-CoA:quinone oxidoreductase (rxn04999_c), EC 1.17.5.1
   H2O + 2 Chinone + Phenylacetyl-CoA ⇌ Phenylglyoxylyl-CoA + 2 Quinol  (cytosol)
   Genes: aza:AZKH_2905

21. phenylglyoxylyl-CoA hydrolase (rxn05047_c), EC 3.1.2.25
   H2O + Phenylglyoxylyl-CoA → CoA + H+ + Benzoylformate  (cytosol)
   Genes: aza:AZKH_2905